1,4-dihydroxy-2-naphthoate biosynthesis in Nocardia neocaledoniensis

Class: Quinol/quinone metabolism. Proteins placed by automatic annotation (unreviewed entries).

Sub-pathway: 1,4-dihydroxy-2-naphthoate from chorismate
Step 2 of 7: 2-succinyl-5-enolpyruvyl-6-hydroxy-3-cyclohexene-1-carboxylic-acid synthase (EC 2.2.1.9). Genes: menD (DFR69_107303, A0A317NE69)
  isochorismate + 2-oxoglutarate + H(+) = 5-enolpyruvoyl-6-hydroxy-2-succinyl-cyclohex-3-ene-1-carboxylate + CO2 [RHEA:25593]
Step 4 of 7: o-succinylbenzoate synthase (EC 4.2.1.113). Genes: menC (DFR69_104241, A0A317NR06)
  (1R,6R)-6-hydroxy-2-succinyl-cyclohexa-2,4-diene-1-carboxylate = 2-succinylbenzoate + H2O [RHEA:10196]
Step 6 of 7: 1,4-dihydroxy-2-naphthoyl-CoA synthase (EC 4.1.3.36). Genes: menB (DFR69_107299, A0A317NF05)
  2-succinylbenzoyl-CoA + H(+) = 1,4-dihydroxy-2-naphthoyl-CoA + H2O [RHEA:26562]
